L-homocysteine biosynthesis in Comamonas testosteroni

Class: Amino-acid biosynthesis. Proteins placed by automatic annotation (unreviewed entries).

Sub-pathway: L-homocysteine from S-adenosyl-L-homocysteine
Step 1 of 1: adenosylhomocysteinase (EC 3.13.2.1). Genes: ahcY (DZC30_14140, A0A373FHW7), ahcY (NCTC10698_00837, A0A8B4RXV5)
  S-adenosyl-L-homocysteine + H2O = L-homocysteine + adenosine [RHEA:21708]
